Organism: Arabidopsis thaliana
Source: PlantRegMap
Method: promoter scan with the factor's binding motif, no further support

Genes with the motif in their promoter (427):
ABCG12, ABCG31, ACA4, ACHT2, ADS2, AGO5, AGP2, ALMT9, ARFC1, ARV1, AT1G01250, AT1G01350, AT1G01448, AT1G01990, AT1G02270, AT1G03620, AT1G05136, AT1G05340, AT1G05562, AT1G06640, AT1G06960, AT1G07025, AT1G07330, AT1G08270, AT1G11640,
AT1G11960, AT1G11970, AT1G12230, AT1G13608, AT1G14680, AT1G15170, AT1G15530, AT1G15940, AT1G16210, AT1G16220, AT1G17330, AT1G18340, AT1G19400, AT1G20967, AT1G22010, AT1G22080, AT1G23300, AT1G23950, AT1G25370, AT1G27400, AT1G28307, AT1G29355, AT1G30690, AT1G30790, AT1G30920,
AT1G31835, AT1G31840, AT1G32290, AT1G33840, AT1G34300, AT1G36020, AT1G36070, AT1G36095, AT1G40087, AT1G45248, AT1G47920, AT1G47940, AT1G48950, AT1G49590, AT1G50270, AT1G51000, AT1G52110, AT1G52180, AT1G52680, AT1G53530, AT1G53780, AT1G53785, AT1G55365, AT1G56130, AT1G57720,
AT1G59885, AT1G61620, AT1G64140, AT1G64142, AT1G64150, AT1G65550, AT1G67300, AT1G68340, AT1G68570, AT1G73710, AT1G73750, AT1G76230, AT1G77830, AT1G79190, AT2G01300, AT2G02061, AT2G02440, AT2G02730, AT2G03490, AT2G03690, AT2G04900, AT2G05812, AT2G10920, AT2G10921, AT2G11623,
AT2G13440, AT2G13960, AT2G14045, AT2G16019, AT2G16020, AT2G16955, AT2G17970, AT2G18150, AT2G20400, AT2G20784, AT2G21720, AT2G25010, AT2G26720, AT2G27630, AT2G27680, AT2G29620, AT2G30560, AT2G30680, AT2G31018, AT2G31725, AT2G31920, AT2G32179, AT2G33175, AT2G34100, AT2G35747,
AT2G35750, AT2G35970, AT2G36895, AT2G37680, AT2G37690, AT2G40400, AT2G42650, AT2G42670, AT2G43030, AT2G43500, AT2G44410, AT2G47530, AT3G01060, AT3G01850, AT3G03870, AT3G07790, AT3G09750, AT3G10439, AT3G10440, AT3G11450, AT3G11591, AT3G13030, AT3G13275, AT3G13277, AT3G14380,
AT3G14820, AT3G15240, AT3G19630, AT3G19740, AT3G21295, AT3G22090, AT3G22870, AT3G23660, AT3G24850, AT3G25060, AT3G25660, AT3G27110, AT3G27473, AT3G28216, AT3G28430, AT3G28480, AT3G30841, AT3G42150, AT3G43340, AT3G43583, AT3G43840, AT3G44330, AT3G44798, AT3G44830, AT3G45040,
AT3G45050, AT3G45880, AT3G46020, AT3G47910, AT3G48800, AT3G48810, AT3G49370, AT3G49796, AT3G50140, AT3G50190, AT3G50250, AT3G50420, AT3G52830, AT3G55780, AT3G56670, AT3G56790, AT3G58560, AT3G61100, AT3G61105, AT3G62470, AT3G62540, AT3G62710, AT3G62840, AT3G62850, AT4G00005,
AT4G01703, AT4G02750, AT4G04221, AT4G04223, AT4G08260, AT4G09012, AT4G10520, AT4G10845, AT4G11440, AT4G11800, AT4G11845, AT4G11870, AT4G11900, AT4G12510, AT4G14530, AT4G14805, AT4G14820, AT4G14840, AT4G15680, AT4G16560, AT4G17260, AT4G19270, AT4G20030, AT4G20080, AT4G20820,
AT4G22350, AT4G22360, AT4G22580, AT4G22650, AT4G23540, AT4G25930, AT4G26375, AT4G26380, AT4G33940, AT4G35295, AT5G01175, AT5G01595, AT5G01910, AT5G02950, AT5G07650, AT5G09560, AT5G10120, AT5G11900, AT5G14820, AT5G16010, AT5G16100, AT5G16486, AT5G17190, AT5G17560, AT5G17847,
AT5G18180, AT5G19025, AT5G20970, AT5G23640, AT5G24340, AT5G25080, AT5G25102, AT5G25960, AT5G27390, AT5G27400, AT5G27410, AT5G27510, AT5G28660, AT5G37310, AT5G37440, AT5G37750, AT5G39370, AT5G39580, AT5G39581, AT5G40310, AT5G40540, AT5G41109, AT5G43410, AT5G43950, AT5G44550,
AT5G45570, AT5G47590, AT5G47930, AT5G49040, AT5G49590, AT5G50020, AT5G52380, AT5G53910, AT5G55780, AT5G62290, AT5G62950, AT5G64430, AT5G65860, AT5G66240, AT5G66470, AT5G66540, AT5G66840, ATG8E, ATK1, AtLEA4-1, ATXR6, AXS2, BAG4, BBX14, BIN4,
BRM, bZIP5, CAND1, CDKC2, CEL5, CHX9, CID9, CIPK18, CIPK7, ckl4, CLE16, CNGC10, CNGC8, CPK15, CPNIFS, cPT4, CRF6, CYP705A8, CYP83A1, CYP96A5, DMS11, DSK2, ELC, EMB1006, emb1507,
emb1513, EMB1865, emb2204, ENO1, ENODL16, ENODL18, ENODL22, ESE2, ETP1, ETR2, EXO84B, EXPA9, FBA4, FdC2, FLA16, FUT8, GA3OX4, GATA11, GATL4, GIK, GLN1.3, GOA, GPT2, GRP7, GSL12,
GSTU13, HA5, HIS1-3, HKL3, HMA5, ILP1, IMS1, LEA7, LOI1, LON1, MAC5A, MAMI, MAML-4, MAPKKK5, MBF1A, MEE50, MES3, MIR420, MIR775, MKK10, mtHsc70-1, MTO3, NAC105, NDF5, NF-YB3,
NF-YC7, NFC5, NHL22, NMD3, NRAMP2, NRPC2, NTMC2T5.1, ORP1A, ORP2B, OTP43, P5CS1, PAP21, PBC2, PCNA1, PEX19-2, PHYC, PIF7, PLDBETA2, PnsB3, PP2-A15, PRA1.E, PRMT10, RAD23C, RECQ4A, RIBA2,
RLP32, RLP50, RLP55, ROPGEF11, RS27A, SCAMP2, SELT, SK21, SK3, SNRK2.5, SRC2, SRO3, STN8, TAF11, TAF11b, TDF1, TOC159, TSC10B, TUA5, U6-29, UBL5, UDG4, UPL2, WAKL5, WRKY58,
XW6, ZF14

Regulon: DREB19 targets
Transcription factor gene: AT2G38340
Family: ERF
Product: Integrase-type DNA-binding superfamily protein
